# Carbon fixation in photosynthetic organisms - Thermodesulfatator indicus
KEGG pathway tid00710
Organism: Thermodesulfatator indicus (Prokaryotes > Bacteria > Thermodesulfobacteriota > Thermodesulfatator)
Derived from the reference map by orthology, which does not show that the pathway is active here.
Class: Metabolism > Energy metabolism

[CAM (Crassulacean acid metabolism), dark (module M00168, complete in this genome)]
Step 1: Phosphoenolpyruvate + CO2 => Oxaloacetate. Orthophosphate + Oxaloacetate <=> H2O + Phosphoenolpyruvate + CO2 (R00345, EC 4.1.1.31). Catalysed by phosphoenolpyruvate carboxylase: Thein_1767.
Step 2: Oxaloacetate => (S)-Malate. (S)-Malate + NAD+ <=> Oxaloacetate + NADH + H+ (R00342, EC 1.1.1.37). Catalysed by malate dehydrogenase: Thein_1427.

[Reductive pentose phosphate cycle (Calvin cycle) (module M00165, partly present)]
Step 1: CO2 + D-Ribulose 1,5-bisphosphate => 3-Phospho-D-glycerate. Reaction R00024. No gene is listed for this step.
Step 2: 3-Phospho-D-glycerate => 3-Phospho-D-glyceroyl phosphate. ATP + 3-Phospho-D-glycerate <=> ADP + 3-Phospho-D-glyceroyl phosphate (R01512, EC 2.7.2.3). Catalysed by phosphoglycerate kinase: Thein_1411.
Step 3: 3-Phospho-D-glyceroyl phosphate => D-Glyceraldehyde 3-phosphate. D-Glyceraldehyde 3-phosphate + Orthophosphate + NAD+ <=> 3-Phospho-D-glyceroyl phosphate + NADH + H+ (R01061, EC 1.2.1.12). Catalysed by glyceraldehyde 3-phosphate dehydrogenase (phosphorylating): Thein_1408, Thein_1410.
Step 4: D-Glyceraldehyde 3-phosphate <=> Glycerone phosphate (R01015, EC 5.3.1.1). Catalysed by triosephosphate isomerase (TIM): Thein_1412.
Step 5: D-Glyceraldehyde 3-phosphate + Glycerone phosphate => D-Fructose 1,6-bisphosphate. D-Fructose 1,6-bisphosphate <=> Glycerone phosphate + D-Glyceraldehyde 3-phosphate (R01068, EC 4.1.2.13). Catalysed by fructose-bisphosphate aldolase, class II: Thein_1559.
Step 6: D-Fructose 1,6-bisphosphate => D-Fructose 6-phosphate. Reaction R00762. No gene is listed for this step.
Step 7: D-Fructose 6-phosphate + D-Glyceraldehyde 3-phosphate <=> D-Erythrose 4-phosphate + D-Xylulose 5-phosphate (R01067, EC 2.2.1.1). Catalysed by transketolase: Thein_0482.
Step 8: D-Erythrose 4-phosphate + Glycerone phosphate => Sedoheptulose 1,7-bisphosphate. Sedoheptulose 1,7-bisphosphate <=> Glycerone phosphate + D-Erythrose 4-phosphate (R01829, EC 4.1.2.13). Catalysed by fructose-bisphosphate aldolase, class II: Thein_1559.
Step 9: From the product of step 7: D-Erythrose 4-phosphate + D-Fructose 6-phosphate => Sedoheptulose 7-phosphate + D-Glyceraldehyde 3-phosphate. Sedoheptulose 7-phosphate + D-Glyceraldehyde 3-phosphate <=> D-Erythrose 4-phosphate + D-Fructose 6-phosphate (R08575, EC 2.2.1.2). Catalysed by transaldolase: Thein_0556.
Step 10: From the product of step 8: Sedoheptulose 1,7-bisphosphate => Sedoheptulose 7-phosphate. Reaction R01845. No gene is listed for this step.
Step 11: Sedoheptulose 7-phosphate + D-Glyceraldehyde 3-phosphate <=> D-Ribose 5-phosphate + D-Xylulose 5-phosphate (R01641, EC 2.2.1.1). Catalysed by transketolase: Thein_0482.
Step 12: D-Ribose 5-phosphate <=> D-Ribulose 5-phosphate (R01056, EC 5.3.1.6). Catalysed by ribose 5-phosphate isomerase B: Thein_0380.
Step 13: From the product of step 11: D-Xylulose 5-phosphate => D-Ribulose 5-phosphate. D-Ribulose 5-phosphate <=> D-Xylulose 5-phosphate (R01529, EC 5.1.3.1). Catalysed by ribulose-phosphate 3-epimerase: Thein_0314.
Step 14: D-Ribulose 5-phosphate => D-Ribulose 1,5-bisphosphate. Reaction R01523. No gene is listed for this step.

[Further reactions]
  Pyruvate => Phosphoenolpyruvate. ATP + Pyruvate + Orthophosphate <=> AMP + Phosphoenolpyruvate + Diphosphate (R00206, EC 2.7.9.1). Catalysed by pyruvate, orthophosphate dikinase: Thein_1409.

[Modules complete in this genome]
  CAM (Crassulacean acid metabolism), dark (M00168)
